Molybdopterin biosynthesis in Halotalea alkalilenta IHB B 13600

Genome GCF_001648175.1 (Gammaproteobacteria); 12 of 12 orthologous groups present.

- ModA, ABC-type molybdate transport system, periplasmic component (COG0725): A5892_RS06130 (WP_064122052.1, 262 aa)
- ModB, ABC-type molybdate transport system, permease component (COG4149): A5892_RS06135 (WP_064122053.1, 231 aa)
- ModC, ABC-type molybdate transport system, ATPase component (COG4148): A5892_RS06140 (WP_064122054.1, 361 aa)
- MoaA, GTP 3',8-cyclase MoaA (COG2896; EC 4.1.99.22): A5892_RS09430 (WP_064122582.1, 337 aa)
- MoaC, Molybdenum cofactor biosynthesis enzyme MoaC (COG0315; EC 4.6.1.17): A5892_RS09420 (WP_064122580.1, 273 aa)
- MoaE, Molybdopterin synthase catalytic subunit MoaE (COG0314; EC 2.8.1.12): A5892_RS09425 (WP_064122581.1, 152 aa)
- MoaD, Molybdopterin synthase sulfur carrier subunit MoaD (COG1977; EC 2.8.1.12): A5892_RS09420 (WP_064122580.1, 273 aa)
- MobA, Molybdopterin-guanine dinucleotide biosynthesis protein A (COG0746; EC 2.7.7.77): A5892_RS09405 (WP_064122577.1, 209 aa)
- MobB, Molybdopterin-guanine dinucleotide biosynthesis adapter protein (COG1763): A5892_RS09410 (WP_064122578.1, 193 aa)
- ThiF, Molybdopterin biosynthesis adenylyltransferase (COG0476; EC 2.7.7.80): A5892_RS08375 (WP_064122422.1, 248 aa), A5892_RS11045 (WP_064122847.1, 468 aa)
- MoeA, Molybdopterin Mo-transferase (COG0303; EC 2.10.1.1): A5892_RS09415 (WP_064122579.1, 409 aa), A5892_RS12195 (WP_064123032.1, 402 aa)
- MoaB, Molybdopterin adenylyltransferase MoaB/MogA (COG0521; EC 2.7.7.75): A5892_RS12190 (WP_082890436.1, 175 aa)
